# Flagellar assembly - Mucilaginibacter celer
KEGG pathway muh02040
Organism: Mucilaginibacter celer (Prokaryotes > Bacteria > Bacteroidota > Mucilaginibacter)
Projected from a reference pathway through KEGG orthologs, so not all of it need apply to this organism.
Class: Cellular Processes > Cell motility

Genes
HYN43_027415: hypothetical protein [K02557]
HYN43_026210: hypothetical protein [K02557]
HYN43_002350: sigma-70 family RNA polymerase sigma factor [K03086]
HYN43_015670: RNA polymerase sigma factor RpoD/SigA [K03086]
HYN43_028725: sigma-70 family RNA polymerase sigma factor [K03086]
rpoN (HYN43_011705): RNA polymerase sigma-54 factor [K03092]
